Organism: Mangrovivirga cuniculi. Proteins placed by automatic annotation (unreviewed entries).

Sub-pathway: 3-deoxy-D-manno-octulosonate from D-ribulose 5-phosphate
Step 2 of 3: 3-deoxy-8-phosphooctulonate synthase (EC 2.5.1.55). Genes: kdsA (DCC35_14865, A0A4D7JIX4)
  D-arabinose 5-phosphate + phosphoenolpyruvate + H2O = 3-deoxy-alpha-D-manno-2-octulosonate-8-phosphate + phosphate [RHEA:14053]

Pathway: 3-deoxy-D-manno-octulosonate biosynthesis (carbohydrate biosynthesis) in Mangrovivirga cuniculi.
